tetrahydrofolate salvage from 5,10-methenyltetrahydrofolate

Organism: Saccharum spontaneum
Source: WildsugarcaneCyc enzyme list, placed on PMN pathways by enzyme name (computationally predicted pathway/genome database)

Reaction steps:
1. a 5,10-methenyltetrahydrofolate + H2O <=> an N10-formyltetrahydrofolate + H+ (EC 3.5.4.9; METHENYLTHFCYCLOHYDRO-RXN)
   enzyme: methenyltetrahydrofolate cyclohydrolase, encoded by SSPON.04G0029560-1T, SSPON.04G0029560-2C, SSPON.02G0016520-1P, SSPON.02G0016520-1A, SSPON.07G0012940-1A, SSPON.07G0012940-2B, SSPON.07G0012940-4D, SSPON.02G0016520-2C, SSPON.02G0016520-3D, SSPON.04G0029560-1B
2. an N10-formyltetrahydrofolate + N1-(5-phospho-β-D-ribosyl)glycinamide => a tetrahydrofolate + N2-formyl-N1-(5-phospho-β-D-ribosyl)glycinamide + H+ (EC 2.1.2.2; GART-RXN)
   enzyme: phosphoribosylglycinamide formyltransferase, encoded by SSPON.05G0011260-1A, SSPON.03G0012520-2B, SSPON.05G0011260-2B, SSPON.03G0022290-2B, SSPON.05G0011260-3C, SSPON.05G0011260-4D

Genes (16): SSPON.04G0029560-1T, SSPON.04G0029560-2C, SSPON.02G0016520-1P, SSPON.02G0016520-1A, SSPON.07G0012940-1A, SSPON.07G0012940-2B, SSPON.07G0012940-4D, SSPON.02G0016520-2C, SSPON.02G0016520-3D, SSPON.04G0029560-1B, SSPON.05G0011260-1A, SSPON.03G0012520-2B, SSPON.05G0011260-2B, SSPON.03G0022290-2B, SSPON.05G0011260-3C, SSPON.05G0011260-4D

Identifier: PWY-6613
Synonyms: folic acid salvage; folate salvage; THF salvage
Pathway class: Folate Biosynthesis
Linked pathways: 5,6,7,8-tetrahydrofolate -> folate polyglutamylation
Evidence in the reference record: experimental

Summary (from the reference record of this pathway):
General Background

Tetrahydrofolate (vitamin B9) and its derivatives, commonly termed folates, are essential cofactors that facilitate the transfer of one-carbon units from donor molecules into important biosynthetic pathways leading to methionine, purine, and pyrimidine biosynthesis. Folates also mediate the interconversion of serine and glycine, play a role in histidine catabolism [PMID 11001804], and in plants are also involved in photorespiration, amino acid metabolism and chloroplastic protein biosynthesis [PMID 11960743] [PMID 12644692].

Folates are abundant in green leaves, and folic acid was initially isolated from a large amount (four tons) of spinach leaves. The name folate is derived from the Latin folium (leaf) [PMID 3067148].

Folates are modified by the addition of glutamate moieties conjugated one to another via a series of γ-glutamyl links to form an oligo-γ-glutamyl tail. The polyglutamylated forms are usually preferred by the enzymes that use folates since the turnover rate of those compounds is markedly increased [PMID 9190084]. In addition, in eukaryotic cells the glutamylated forms of folate facilitate the retention of the vitamin within the cell and its subcellular compartments [PMID 1916088].

tetrahydropteroyl mono-L-glutamate (H4PteGlu1) is merely the parent structure of this large family of coenzymes. Members of the family differ in the oxidation state of the pteridine ring, the character of the one-carbon substituent at the N5 and N10 positions (see folate transformations I), and the number of conjugated glutamate residues (see folate polyglutamylation).

About This Pathway

While plants and many microorganisms can synthesize folate coenzymes by the de novo synthesis pathway (see superpathway of tetrahydrofolate biosynthesis), many of them are also capable of salvaging folate from different varieties, such as the 5,10-methenyl form, or the 5- or 10-formyl forms. This pathway describes the conversion of pre-existing 5,10-methylene-tetrahydrofolate and N10-formyl-tetrahydrofolate to tetrahydrofolate.

As vertebrates are not able to synthesize folate in vivo, they are absolutely dependent on nutritional sources, making folate a vitamin. Food folates exist mainly as the polyglutamylated forms N5-methyl-tetrahydrofolate and N10-formyl-tetrahydrofolate (formyl-H4PteGlun) [PMID 405403]. The polyglutamyl folates are first hydrolyzed to monoglutamate forms by γ-glutamyl hydrolase, and subsequently metabolized into N5-methyl-tetrahydropteroyl mono-L-glutamate. More about that process is found at the pathway glutamate removal from folates.

Insufficient supply of the vitamin in vertebrates leads to anemia in adults, and has been shown to cause neural tube malformation in human embryos [PMID 11744531]. In addition, folate defficiency has been linked to a number of other birth defects, several types of cancer, dementia, affective disorders, Down's syndrom, and serious conditions affecting pregnancy outcome (for a review, see [PMID 11001804]).
